Hexose metabolism in Microcebus murinus

Class: Carbohydrate metabolism. Proteins placed by automatic annotation (unreviewed entries).

Member: aldose 1-epimerase (EC 5.1.3.3). Genes: GALM (A0A8B7I049)
  alpha-D-glucose = beta-D-glucose [RHEA:10264]
  alpha-D-galactose = beta-D-galactose [RHEA:28675]
Member: hexokinase (EC 2.7.1.1); glucokinase (EC 2.7.1.2). Genes: HK1 (A0A8B7G724), HKDC1 (A0A8C5XEG0)
  D-glucose + ATP = D-glucose 6-phosphate + ADP + H(+) [RHEA:17825]
  a D-hexose + ATP = a D-hexose 6-phosphate + ADP + H(+) [RHEA:22740]
Member: hexokinase (EC 2.7.1.1); glucokinase (EC 2.7.1.2). Genes: HKDC1 (A0A8B7G7R1), HK2 (A0A8B7I2I1), HK3 (A0A8C5ULP2)
  D-glucose + ATP = D-glucose 6-phosphate + ADP + H(+) [RHEA:17825]
  a D-hexose + ATP = a D-hexose 6-phosphate + ADP + H(+) [RHEA:22740]
  D-fructose + ATP = D-fructose 6-phosphate + ADP + H(+) [RHEA:16125]
Member: hexokinase (EC 2.7.1.1); glucokinase (EC 2.7.1.2). Genes: GCK (A0A8B7ERA0)
  D-glucose + ATP = D-glucose 6-phosphate + ADP + H(+) [RHEA:17825]
  a D-hexose + ATP = a D-hexose 6-phosphate + ADP + H(+) [RHEA:22740]
  D-fructose + ATP = D-fructose 6-phosphate + ADP + H(+) [RHEA:16125]
  D-mannose + ATP = D-mannose 6-phosphate + ADP + H(+) [RHEA:11028]
